CMP-KDO biosynthesis II (from D-arabinose 5-phosphate)

Organism: Leersia perrieri
Source: Plant Reactome R-LPE-1119532; GO: purine deoxyribonucleotide biosynthetic process (GO:0009153)

Inferred computationally, by protein orthology, from the curated rice pathway; names of forms and residue numbers follow that pathway's proteins.

Part of: Carbohydrate metabolism

Steps (the source gives no order):

Step 1: 2-dehydro-3-deoxyphosphooctonate aldolase
Reaction: D-arabinose 5-phosphate + H2O + PEP → 3-deoxy-D-manno-octulosonate 8-P + Pi
Takes place in: cytosol
Catalyst: LPERR12G05360, 3-deoxy-8-phosphooctulonate synthase activity (EC 2.5.1.55)
Where:
  D-arabinose 5-phosphate = aldehydo-D-arabinose 5-phosphate
  PEP = phosphonatoenolpyruvate
  3-deoxy-D-manno-octulosonate 8-P = 8-phospho-3-deoxy-D-manno-oct-2-ulosonic acid

Step 2: 3-deoxy-manno-octulosonate cytidylyltransferase
Reaction: 3-deoxy-D-manno-octulosonate + CTP → CMP-3-deoxy-D-manno-octulosonate + PPi
Takes place in: cytosol
Catalyst: LPERR05G21330, 3-deoxy-manno-octulosonate cytidylyltransferase activity (EC 2.7.7.38)
Where:
  3-deoxy-D-manno-octulosonate = keto-3-deoxy-D-manno-octulosonic acid
  CMP-3-deoxy-D-manno-octulosonate = CMP-3-deoxy-alpha-D-manno-octulosonic acid

Participating genes (2): LPERR05G21330, LPERR12G05360